A KEGG organism pathway
Organism: Myxocyprinus asiaticus (Chinese sucker) (Eukaryotes > Animals > Fishes > Cypriniformes)
The steps and any description are KEGG's general ones. This genome's genes are matched to them by orthology.

Interactions and regulation (reference wiring, genes placed by orthology)
- 127412748 [TLR1]/127418080 [TLR1] binds tlr2/tlr18/127445422 [TLR2].
- tlr2/tlr18/127445422 [TLR2] activates rac1a group (rac1a, 127422926 [RAC1], 127450419 [RAC1], 127452180 [RAC1]) and the complex of myd88/127432067 [MYD88] + 127410743 [TOLLIP]/127447973 [TOLLIP].
- rac1a group activates pik3cd group (pik3cd, pik3r3b, 127419549 [PIK3CA_B_D], 127419818 [PIK3CA_B_D], 127420056 [PIK3CA_B_D], 127422253 [PIK3CA_B_D], 127425899 [PIK3CA_B_D], 127428087 [PIK3CA_B_D], 127429484 [PIK3CA_B_D], 127419178 [PIK3R1_2_3], 127433853 [PIK3R1_2_3], 127440526 [PIK3R1_2_3], 127442587 [PIK3R1_2_3], 127448746 [PIK3R1_2_3]).
- pik3cd group indirectly activates akt1 group (akt1, 127410715 [AKT], 127411771 [AKT], 127413674 [AKT], 127415836 [AKT], 127416893 [AKT], 127433087 [AKT], 127433824 [AKT], 127444251 [AKT], 127444559 [AKT], 127456456 [AKT], 127456734 [AKT]).
- akt1 group indirectly activates rela/127413414 [NFKB1]/127417589 [NFKB1].
- rela/127413414 [NFKB1]/127417589 [NFKB1] induces expression of 127421191 [TNF]/127425086 [TNF], il1b/127433909 [IL1B], il6/127420890 [IL6], cxcl19 and 127437211 [CCL5].
- 127417123 [TLR6]/127434963 [TLR6]/127436690 [TLR6] binds tlr2/tlr18/127445422 [TLR2].
- myd88/127432067 [MYD88] activates 127412107 [FADD] and the complex of 127415026 [IRAK1]/127424428 [IRAK1] + 127437120 [IRAK4].
- 127412107 [FADD] activates casp8l1 group (casp8l1, casp10, 127445845 [CASP8], 127448889 [CASP8], 127449275 [CASP8]).
- The complex of 127415026 [IRAK1]/127424428 [IRAK1] + 127437120 [IRAK4] activates traf6/127411867 [TRAF6].
- traf6/127411867 [TRAF6] activates 127415933 [MAP3K7]/127456699 [MAP3K7] and 127434971 [IRF5]/127436400 [IRF5].
- 127415933 [MAP3K7]/127456699 [MAP3K7] activates 127424113 [IKBKB], map2k6/127423123 [MAP2K6] and map2k4b group (map2k4b, map2k4a, map2k7, 127427504 [MAP2K4], 127451998 [MAP2K4], 127444884 [MAP2K7]) by phosphorylation.
- 127424113 [IKBKB] phosphorylates 127410126 [NFKBIA] group (127410126 [NFKBIA], 127410825 [NFKBIA], 127416107 [NFKBIA], 127454792 [NFKBIA]).
- 127410126 [NFKBIA] group inhibits rela/127413414 [NFKB1]/127417589 [NFKB1].
- map2k4b group phosphorylates mapk8a group (mapk8a, mapk9, 127413972 [JNK], 127423091 [JNK], 127426968 [JNK], 127428642 [JNK], 127430781 [JNK], 127431115 [JNK]).
- mapk8a group phosphorylates 127409698 [FOS] group (127409698 [FOS], 127409712 [FOS], 127410980 [FOS], 127415669 [FOS], 127415675 [FOS], 127455394 [FOS], 127410395 [JUN], 127416105 [JUN], 127423532 [JUN], 127433363 [JUN]).
- 127409698 [FOS] group induces expression of 127421191 [TNF]/127425086 [TNF], il1b/127433909 [IL1B], il6/127420890 [IL6], cxcl19 and 127437211 [CCL5].
- map2k6/127423123 [MAP2K6] phosphorylates mapk14a group (mapk14a, mapk13, 127417380 [P38], 127419114 [P38], zgc:171775, 127423814 [P38], 127423933 [P38], 127426324 [P38], 127428240 [P38], 127435026 [P38], 127435027 [P38], 127436558 [P38], 127436559 [P38], 127455912 [P38]).
- mapk14a group activates 127409698 [FOS] group.
- 127434971 [IRF5]/127436400 [IRF5] induces expression of 127421191 [TNF]/127425086 [TNF], il1b/127433909 [IL1B], il6/127420890 [IL6], cxcl19, 127437211 [CCL5] and 127450541 [IFNA]/127451488 [IFNA].
- myd88/127432067 [MYD88] activates traf6/127411867 [TRAF6].
- tab1/127449622 [MAP3K7IP1] binds tab2/127416155 [MAP3K7IP2] and 127415933 [MAP3K7]/127456699 [MAP3K7].
- The complex of 127424113 [IKBKB] + 127412362 [IKBKA]/127413967 [IKBKA] + 127419435 [IKBKG]/127420114 [IKBKG] activates 127413414 [NFKB1]/127417589 [NFKB1].
- 127412476 [TLR4] activates myd88/127432067 [MYD88].
- ripk1l/127442870 [RIPK1] inhibits traf6/127411867 [TRAF6].
- 127422763 [MAP3K8]/127427465 [MAP3K8] inhibits 127413414 [NFKB1]/127417589 [NFKB1].
- 127422763 [MAP3K8]/127427465 [MAP3K8] phosphorylates map2k2b group (map2k2b, 127417241 [MAP2K1], 127456003 [MAP2K1], 127438106 [MAP2K2], 127439045 [MAP2K2]).
- map2k2b group phosphorylates mapk1 group (mapk1, 127439682 [ERK], 127450482 [ERK], 127451450 [ERK]).
- mapk1 group activates 127409698 [FOS] group.
- tlr9 activates myd88/127432067 [MYD88].
- myd88/127432067 [MYD88] activates 127415026 [IRAK1]/127424428 [IRAK1].
- tlr3 activates 127438497 [TRIF].
- 127438497 [TRIF] activates the complex of traf6/127411867 [TRAF6] + ripk1l/127442870 [RIPK1].
- The complex of traf6/127411867 [TRAF6] + ripk1l/127442870 [RIPK1] activates 127415933 [MAP3K7]/127456699 [MAP3K7].
- tlr8b/127448224 [TLR7]/127446973 [TLR8] binds myd88/127432067 [MYD88].
- 127437120 [IRAK4] binds traf6/127411867 [TRAF6].
- 127437120 [IRAK4] activates 127415026 [IRAK1]/127424428 [IRAK1] by phosphorylation.
- 127415026 [IRAK1]/127424428 [IRAK1] activates irf7/127437578 [IRF7] by phosphorylation.
- irf7/127437578 [IRF7] induces expression of 127450541 [IFNA]/127451488 [IFNA].
- traf6/127411867 [TRAF6] activates irf7/127437578 [IRF7] by phosphorylation.
- The complex of 127435182 [TBK1]/127436432 [TBK1] + 127428280 [IKBKE] activates irf7/127437578 [IRF7] and irf3 by phosphorylation.
- irf3 induces expression of cd40/127418819 [TNFRSF5] and cxcl-c13b.
- 127412362 [IKBKA]/127413967 [IKBKA] phosphorylates irf7/127437578 [IRF7].
- 127450541 [IFNA]/127451488 [IFNA] activates crfb2.
- crfb2 activates 127441128 [JAK1] group (127441128 [JAK1], 127442466 [JAK1], 127446328 [JAK1], 127449392 [JAK1]) and 127449947 [TYK2]/127452090 [TYK2].
- 127449947 [TYK2]/127452090 [TYK2] activates the complex of irf9 + 127445754 [STAT2]/127448824 [STAT2] + stat1a group (stat1a, 127438769 [STAT1], 127447213 [STAT1], 127448086 [STAT1]).
- 127441128 [JAK1] group activates the complex of irf9 + 127445754 [STAT2]/127448824 [STAT2] + stat1a group.
- stat1a group induces expression of cxcl-c13b.

Genes
- pik3cd (127419506): phosphatidylinositol 4,5-bisphosphate 3-kinase catalytic subunit delta isoform [K00922; EC 2.7.1.153]
- 127419549: phosphatidylinositol 4,5-bisphosphate 3-kinase catalytic subunit alpha isoform-like isoform X1 [K00922; EC 2.7.1.153]
- 127419818: phosphatidylinositol 4,5-bisphosphate 3-kinase catalytic subunit alpha isoform-like [K00922; EC 2.7.1.153]
- 127420056: phosphatidylinositol 4,5-bisphosphate 3-kinase catalytic subunit delta isoform-like isoform X1 [K00922; EC 2.7.1.153]
- 127422253: phosphatidylinositol 4,5-bisphosphate 3-kinase catalytic subunit beta isoform-like isoform X1 [K00922; EC 2.7.1.153]
- 127425899: phosphatidylinositol 4,5-bisphosphate 3-kinase catalytic subunit alpha isoform [K00922; EC 2.7.1.153]
- 127428087: phosphatidylinositol 4,5-bisphosphate 3-kinase catalytic subunit alpha isoform-like [K00922; EC 2.7.1.153]
- 127429484: phosphatidylinositol 4,5-bisphosphate 3-kinase catalytic subunit beta isoform-like isoform X1 [K00922; EC 2.7.1.153]
- 127452790: cathepsin K-like [K01371; EC 3.4.22.38]
- ctsk (127454028): cathepsin K [K01371; EC 3.4.22.38]
- 127412107: FAS-associated death domain protein-like [K02373]
- 127413414: nuclear factor NF-kappa-B p105 subunit-like isoform X1 [K02580]
- 127417589: nuclear factor NF-kappa-B p105 subunit-like isoform X1 [K02580]
- 127419178: phosphatidylinositol 3-kinase regulatory subunit alpha isoform X1 [K02649]
- 127433853: phosphatidylinositol 3-kinase regulatory subunit alpha-like isoform X1 [K02649]
- 127440526: phosphatidylinositol 3-kinase regulatory subunit gamma-like isoform X1 [K02649]
- 127442587: phosphatidylinositol 3-kinase regulatory subunit gamma-like isoform X1 [K02649]
- pik3r3b (127446660): phosphoinositide-3-kinase, regulatory subunit 3b (gamma) isoform X1 [K02649]
- 127448746: phosphatidylinositol 3-kinase regulatory subunit gamma-like isoform X1 [K02649]
- ripk1l (127440734): receptor-interacting serine/threonine-protein kinase 1 isoform X1 [K02861; EC 2.7.11.1]
- 127442870: receptor-interacting serine/threonine-protein kinase 1-like [K02861; EC 2.7.11.1]
- 127421191: tumor necrosis factor superfamily, member 2 [K03156]
- 127425086: tumor necrosis factor superfamily, member 2 [K03156]
- 127418819: tumor necrosis factor receptor superfamily member 5-like [K03160]
- cd40 (127420002): tumor necrosis factor receptor superfamily member 5 isoform X1 [K03160]
- 127411867: TNF receptor-associated factor 6 [K03175; EC 2.3.2.27]
- traf6 (127443482): TNF receptor-associated factor 6 [K03175; EC 2.3.2.27]
- 127417241: dual specificity mitogen-activated protein kinase kinase 1 isoform X1 [K04368; EC 2.7.12.2]
- 127456003: dual specificity mitogen-activated protein kinase kinase 1-like [K04368; EC 2.7.12.2]
- 127438106: dual specificity mitogen-activated protein kinase kinase 2 [K04369; EC 2.7.12.2]
- 127439045: dual specificity mitogen-activated protein kinase kinase 2-like [K04369; EC 2.7.12.2]
- map2k2b (127441351): dual specificity mitogen-activated protein kinase kinase 2b isoform X1 [K04369; EC 2.7.12.2]
- mapk1 (127430464): mitogen-activated protein kinase 1 [K04371; EC 2.7.11.24]
- 127439682: mitogen-activated protein kinase 1 [K04371; EC 2.7.11.24]
- 127450482: mitogen-activated protein kinase 1-like [K04371; EC 2.7.11.24]
- 127451450: mitogen-activated protein kinase 1-like [K04371; EC 2.7.11.24]
- 127409698: protein c-Fos-like [K04379]
- 127409712: protein c-Fos-like isoform X1 [K04379]
- 127410980: protein c-Fos-like [K04379]
- 127415669: protein c-Fos-like [K04379]
- 127415675: protein c-Fos-like isoform X1 [K04379]
- 127455394: protein c-Fos-like [K04379]
- 127422926: ras-related C3 botulinum toxin substrate 1 [K04392]
- rac1a (127426846): ras-related C3 botulinum toxin substrate 1 [K04392]
- 127450419: ras-related C3 botulinum toxin substrate 1-like isoform X1 [K04392]
- 127452180: ras-related C3 botulinum toxin substrate 1-like [K04392]
- 127445845: caspase-8-like isoform X1 [K04398; EC 3.4.22.61]
- casp8l1 (127445857): caspase 8, apoptosis-related cysteine peptidase, like 1 isoform X1 [K04398; EC 3.4.22.61]
- casp10 (127448160): LOW QUALITY PROTEIN: caspase-8 [K04398; EC 3.4.22.61]
- 127448889: caspase-8-like [K04398; EC 3.4.22.61]
- 127449275: caspase-8-like isoform X1 [K04398; EC 3.4.22.61]
- tab1 (127446200): TAK1-binding protein 1 [K04403]
- 127449622: TAK1-binding protein 1 [K04403]
- tab2 (127409886): TAK1-binding protein 2 [K04404]
- 127416155: TAK1-binding protein 2 [K04404]
- 127422763: mitogen-activated protein kinase kinase kinase 8-like isoform X1 [K04415; EC 2.7.11.25]
- 127427465: mitogen-activated protein kinase kinase kinase 8-like [K04415; EC 2.7.11.25]
- 127415933: mitogen-activated protein kinase kinase kinase 7-like isoform X1 [K04427; EC 2.7.11.25]
- 127456699: mitogen-activated protein kinase kinase kinase 7-like isoform X1 [K04427; EC 2.7.11.25]
- map2k4b (127423069): dual specificity mitogen-activated protein kinase kinase 4b isoform X1 [K04430; EC 2.7.12.2]
- 127427504: dual specificity mitogen-activated protein kinase kinase 4 isoform X1 [K04430; EC 2.7.12.2]
- map2k4a (127449868): dual specificity mitogen-activated protein kinase kinase 4a isoform X1 [K04430; EC 2.7.12.2]
- 127451998: dual specificity mitogen-activated protein kinase kinase 4-like isoform X1 [K04430; EC 2.7.12.2]
- map2k7 (127443673): dual specificity mitogen-activated protein kinase kinase 7 isoform X1 [K04431; EC 2.7.12.2]
- 127444884: dual specificity mitogen-activated protein kinase kinase 7-like isoform X1 [K04431; EC 2.7.12.2]
- 127423123: dual specificity mitogen-activated protein kinase kinase 6-like [K04433; EC 2.7.12.2]
- map2k6 (127426946): dual specificity mitogen-activated protein kinase kinase 6 isoform X1 [K04433; EC 2.7.12.2]
- mapk8a (127412122): mitogen-activated protein kinase 8 isoform X1 [K04440; EC 2.7.11.24]
- 127413972: mitogen-activated protein kinase 8B isoform X1 [K04440; EC 2.7.11.24]
- 127423091: mitogen-activated protein kinase 8 isoform X1 [K04440; EC 2.7.11.24]
- 127426968: mitogen-activated protein kinase 8-like isoform X1 [K04440; EC 2.7.11.24]
- 127428642: mitogen-activated protein kinase 10-like isoform X1 [K04440; EC 2.7.11.24]
- mapk9 (127428709): mitogen-activated protein kinase 9 isoform X1 [K04440; EC 2.7.11.24]
- 127430781: mitogen-activated protein kinase 10 isoform X1 [K04440; EC 2.7.11.24]
- 127431115: mitogen-activated protein kinase 9-like [K04440; EC 2.7.11.24]
- mapk14a (127414456): mitogen-activated protein kinase 14A isoform X1 [K04441; EC 2.7.11.24]
- mapk13 (127415044): mitogen-activated protein kinase 13 [K04441; EC 2.7.11.24]
- 127417380: mitogen-activated protein kinase 12-like isoform X1 [K04441; EC 2.7.11.24]
- 127419114: mitogen-activated protein kinase 14A-like isoform X1 [K04441; EC 2.7.11.24]
- zgc:171775 (127420239): STKc_p38 domain-containing protein isoform X1 [K04441; EC 2.7.11.24]
- 127423814: mitogen-activated protein kinase 14A isoform X1 [K04441; EC 2.7.11.24]
- 127423933: mitogen-activated protein kinase 13-like [K04441; EC 2.7.11.24]
- 127426324: mitogen-activated protein kinase 14B isoform X1 [K04441; EC 2.7.11.24]
- 127428240: mitogen-activated protein kinase 14B-like isoform X1 [K04441; EC 2.7.11.24]
- 127435026: mitogen-activated protein kinase 12-like isoform X1 [K04441; EC 2.7.11.24]
- 127435027: mitogen-activated protein kinase 11-like [K04441; EC 2.7.11.24]
- 127436558: mitogen-activated protein kinase 12-like isoform X1 [K04441; EC 2.7.11.24]
- 127436559: mitogen-activated protein kinase 11-like isoform X1 [K04441; EC 2.7.11.24]
- 127455912: mitogen-activated protein kinase 12 [K04441; EC 2.7.11.24]
- 127410395: transcription factor Jun-like [K04448]
- 127416105: transcription factor Jun-like [K04448]
- 127423532: transcription factor Jun-like [K04448]
- 127433363: transcription factor Jun-like [K04448]
- 127410715: RAC-alpha serine/threonine-protein kinase-like isoform X1 [K04456; EC 2.7.11.1]
- 127411771: RAC-gamma serine/threonine-protein kinase [K04456; EC 2.7.11.1]
- 127413674: RAC-gamma serine/threonine-protein kinase-like isoform X1 [K04456; EC 2.7.11.1]
- 127415836: RAC-alpha serine/threonine-protein kinase-like isoform X1 [K04456; EC 2.7.11.1]
- 127416893: RAC-beta serine/threonine-protein kinase [K04456; EC 2.7.11.1]
- 127433087: RAC-beta serine/threonine-protein kinase-like [K04456; EC 2.7.11.1]
- 127433824: RAC-beta serine/threonine-protein kinase-like isoform X1 [K04456; EC 2.7.11.1]
- 127444251: RAC-gamma serine/threonine-protein kinase-like [K04456; EC 2.7.11.1]
- 127444559: RAC-gamma serine/threonine-protein kinase-like isoform X1 [K04456; EC 2.7.11.1]
- akt1 (127455191): RAC-alpha serine/threonine-protein kinase isoform X1 [K04456; EC 2.7.11.1]
- 127456456: RAC-beta serine/threonine-protein kinase-like [K04456; EC 2.7.11.1]
- 127456734: RAC-alpha serine/threonine-protein kinase-like isoform X1 [K04456; EC 2.7.11.1]
- 127412362: inhibitor of nuclear factor kappa-B kinase subunit alpha-like [K04467; EC 2.7.11.10]
- 127413967: inhibitor of nuclear factor kappa-B kinase subunit alpha [K04467; EC 2.7.11.10]
- il1b (127432610): interleukin 1 beta [K04519]
- 127433909: interleukin 1 beta [K04519]
- irf9 (127423003): interferon regulatory factor 9 isoform X1 [K04693]
- 127432067: myeloid differentiation primary response protein MyD88 [K04729]
- myd88 (127434787): myeloid differentiation primary response protein MyD88 [K04729]
- 127415026: interleukin-1 receptor-associated kinase 1-like [K04730; EC 2.7.11.1]
- 127424428: interleukin-1 receptor-associated kinase 1-like isoform X1 [K04730; EC 2.7.11.1]
- 127437120: interleukin-1 receptor-associated kinase 4-like [K04733; EC 2.7.11.1]
- 127410126: NF-kappa-B inhibitor alpha-like [K04734]
- 127410825: NF-kappa-B inhibitor alpha-like [K04734]
- 127416107: NF-kappa-B inhibitor alpha-like [K04734]
- 127454792: LOW QUALITY PROTEIN: NF-kappa-B inhibitor alpha-like [K04734]
- rela (127410534): transcription factor p65 [K04735]
- crfb2 (127447756): interferon receptor 2 [K05131]
- 127412748: toll-like receptor 1 [K05398]
- 127418080: LOW QUALITY PROTEIN: toll-like receptor 1 [K05398]
- 127430122: bactericidal permeability-increasing protein-like isoform X1 [K05399]
- bpifcl (127432458): bactericidal permeability-increasing protein isoform X1 [K05399]
- tlr3 (127444110): toll-like receptor 3 [K05401]
- 127410743: toll-interacting protein isoform X1 [K05402]
- 127447973: toll-interacting protein-like [K05402]
- 127448224: toll-like receptor 7 [K05404]
- 127420890: interleukin-6-like [K05405]
- il6 (127425535): interleukin-6 [K05405]
- 127435182: serine/threonine-protein kinase TBK1-like [K05410; EC 2.7.11.10]
- 127436432: serine/threonine-protein kinase TBK1-like isoform X1 [K05410; EC 2.7.11.10]
- irf3 (127423260): interferon regulatory factor 3 [K05411]
- 127450541: interferon alpha-13-like [K05414]
- 127451488: interferon a3-like [K05414]
- cxcl-c13b (127414300): C-X-C motif chemokine 9 [K05416]
- 127438497: toll-like receptor adapter molecule 1 [K05842]
- 127424113: inhibitor of nuclear factor kappa-B kinase subunit beta-like isoform X1 [K07209; EC 2.7.11.10]
- 127419435: NF-kappa-B essential modulator-like isoform X1 [K07210]
- 127420114: NF-kappa-B essential modulator-like [K07210]
- 127428280: inhibitor of nuclear factor kappa-B kinase subunit epsilon-like isoform X1 [K07211; EC 2.7.11.10]
- 127434971: interferon regulatory factor 5-like isoform X1 [K09446]
- 127436400: interferon regulatory factor 6-like isoform X1 [K09446]
- irf7 (127435828): interferon regulatory factor 7 isoform X1 [K09447]
- 127437578: interferon regulatory factor 3-like isoform X1 [K09447]
- cxcl19 (127453343): C-X-C motif chemokine 19 [K10030]
- tlr2 (127443498): LOW QUALITY PROTEIN: toll-like receptor 2 [K10159]
- 127445422: toll-like receptor 2 type-2 [K10159]
- tlr18 (127453406): toll-like receptor 18 [K10159]
- 127412476: toll-like receptor 4 isoform X1 [K10160]
- tlr9 (127424723): toll-like receptor 9 [K10161]
- 127417123: toll-like receptor 1 [K10169]
- 127434963: toll-like receptor 1 [K10169]
- 127436690: toll-like receptor 1 [K10169]
- tlr8b (127432564): toll-like receptor 8b [K10170]
- 127446973: toll-like receptor 8 [K10170]
- 127441128: tyrosine-protein kinase JAK1-like [K11217; EC 2.7.10.2]
- 127442466: tyrosine-protein kinase JAK1-like isoform X1 [K11217; EC 2.7.10.2]
- 127446328: tyrosine-protein kinase JAK1-like isoform X1 [K11217; EC 2.7.10.2]
- 127449392: tyrosine-protein kinase JAK1 isoform X1 [K11217; EC 2.7.10.2]
- 127449947: non-receptor tyrosine-protein kinase TYK2-like [K11219; EC 2.7.10.2]
- 127452090: non-receptor tyrosine-protein kinase TYK2-like [K11219; EC 2.7.10.2]
- stat1a (127438039): signal transducer and activator of transcription 1a [K11220]
- 127438769: signal transducer and activator of transcription 1-alpha/beta-like [K11220]
- 127447213: signal transducer and activator of transcription 1-like [K11220]
- 127448086: signal transducer and activator of transcription 1-like isoform X1 [K11220]
- 127445754: signal transducer and activator of transcription 1-alpha/beta-like isoform X1 [K11221]
- 127448824: signal transducer and activator of transcription 1-alpha/beta-like isoform X1 [K11221]
- 127437211: C-C motif chemokine 5 [K12499]

Name of this pathway: Toll-like receptor signaling pathway - Myxocyprinus asiaticus (Chinese sucker)
KEGG pathway masi04620
Class: Organismal Systems > Immune system

Specific families of pattern recognition receptors are responsible for detecting microbial pathogens and generating innate immune responses. Toll-like receptors (TLRs) are membrane-bound receptors identified as homologs of Toll in Drosophila. Mammalian TLRs are expressed on innate immune cells, such as macrophages and dendritic cells, and respond to the membrane components of Gram-positive or Gram-negative bacteria. Pathogen recognition by TLRs provokes rapid activation of innate immunity by inducing production of proinflammatory cytokines and upregulation of costimulatory molecules. TLR signaling pathways are separated into two groups: a MyD88-dependent pathway that leads to the production of proinflammatory cytokines with quick activation of NF-{kappa}B and MAPK, and a MyD88-independent pathway associated with the induction of IFN-beta and IFN-inducible genes, and maturation of dendritic cells with slow activation of NF-{kappa}B and MAPK.
